L-methionine biosynthesis via de novo pathway in Pteruthius melanotis

Class: Amino-acid biosynthesis. Proteins placed by automatic annotation (unreviewed entries).

Sub-pathway: L-methionine from L-homocysteine (MetH route)
Step 1 of 1: methionine synthase (EC 2.1.1.13). Genes: Mtr_0 (PTEMEL_R12865, A0A852MWM2)
  (6S)-5-methyl-5,6,7,8-tetrahydrofolate + L-homocysteine = (6S)-5,6,7,8-tetrahydrofolate + L-methionine [RHEA:11172]

Not placed at a step:
Other members. Genes: Bhmt (PTEMEL_R01290, A0A852MUR1)
